Arginine and proline metabolism - Spirosoma sp. KCTC 42546
KEGG pathway spik00330
Organism: Spirosoma sp. KCTC 42546 (Prokaryotes > Bacteria > Bacteroidota > Spirosoma)
The steps and any description are KEGG's general ones. This genome's genes are matched to them by orthology.
Only part of this genome's gene assignments is listed here.
Class: Metabolism > Amino acid metabolism

## Proline metabolism (module M00972, complete in this genome)
Step 1: L-Ornithine <=> L-Glutamate 5-semialdehyde. L-Ornithine + 2-Oxoglutarate <=> L-Glutamate 5-semialdehyde + L-Glutamate (R00667, EC 2.6.1.13). Catalysed by ornithine--oxo-acid transaminase: rocD (EXU85_33220).
Step 2: L-Glutamate 5-semialdehyde <=> (S)-1-Pyrroline-5-carboxylate. L-Glutamate 5-semialdehyde <=> (S)-1-Pyrroline-5-carboxylate + H2O (R03314). Non-enzymatic.
Step 3: (S)-1-Pyrroline-5-carboxylate <=> L-Proline. L-Proline + NAD+ <=> (S)-1-Pyrroline-5-carboxylate + NADH + H+ (R01248, EC 1.5.1.2). Catalysed by pyrroline-5-carboxylate reductase: EXU85_31600. Alternatively: L-Proline + NADP+ <=> (S)-1-Pyrroline-5-carboxylate + NADPH + H+ (R01251, EC 1.5.1.2). Catalysed by pyrroline-5-carboxylate reductase: EXU85_31600.
Step 4: L-Proline => (S)-1-Pyrroline-5-carboxylate. L-Proline + Quinone <=> (S)-1-Pyrroline-5-carboxylate + Hydroquinone (R01253, EC 1.5.5.2). Catalysed by proline dehydrogenase: EXU85_01550.

## Proline biosynthesis, glutamate => proline (module M00015, complete in this genome)
Step 1: L-Glutamate => L-Glutamyl 5-phosphate. ATP + L-Glutamate <=> ADP + L-Glutamyl 5-phosphate (R00239, EC 2.7.2.11). Catalysed by glutamate 5-kinase: proB (EXU85_07445).
Step 2: L-Glutamyl 5-phosphate => L-Glutamate 5-semialdehyde. L-Glutamate 5-semialdehyde + Orthophosphate + NADP+ <=> L-Glutamyl 5-phosphate + NADPH + H+ (R03313, EC 1.2.1.41). Catalysed by glutamate-5-semialdehyde dehydrogenase: EXU85_07430.
Step 3: L-Glutamate 5-semialdehyde <=> (S)-1-Pyrroline-5-carboxylate. L-Glutamate 5-semialdehyde <=> (S)-1-Pyrroline-5-carboxylate + H2O (R03314). Non-enzymatic.
Step 4: (S)-1-Pyrroline-5-carboxylate <=> L-Proline. Reaction R01251 (EXU85_31600), as in step 3 of module M00972.

## Polyamine biosynthesis, arginine => agmatine => putrescine => spermidine (module M00133, partly present)
Step 1: L-Arginine => Agmatine. L-Arginine <=> Agmatine + CO2 (R00566, EC 4.1.1.19). Catalysed by arginine decarboxylase: EXU85_34675.
Step 2: Agmatine => Putrescine. Reaction R01157.
Step 3: New starting compound: S-Adenosyl-L-methionine => S-Adenosylmethioninamine. S-Adenosyl-L-methionine + H+ <=> S-Adenosylmethioninamine + CO2 (R00178, EC 4.1.1.50). Catalysed by S-adenosylmethionine decarboxylase: EXU85_10370.
Step 4: S-Adenosylmethioninamine + Putrescine => Spermidine. S-Adenosylmethioninamine + Putrescine <=> 5'-Methylthioadenosine + Spermidine (R01920, EC 2.5.1.16). Catalysed by spermidine synthase: EXU85_10390.

## GABA biosynthesis, eukaryotes, putrescine => GABA (module M00135, partly present)
Step 1: Putrescine => N-Acetylputrescine. Reaction R01156.
Step 2: N-Acetylputrescine => N4-Acetylaminobutanal. N-Acetylputrescine + H2O + Oxygen <=> N4-Acetylaminobutanal + Ammonia + Hydrogen peroxide (R04025, EC 1.4.3.4). Catalysed by monoamine oxidase: EXU85_32185, EXU85_34955.
Step 3: N4-Acetylaminobutanal => 4-Acetamidobutanoate. N4-Acetylaminobutanal + NAD+ + H2O <=> 4-Acetamidobutanoate + NADH + H+ (R05050, EC 1.2.1.3). Catalysed by aldehyde dehydrogenase (NAD+): EXU85_17995.
Step 4: 4-Acetamidobutanoate => 4-Aminobutanoate. Reaction R01987.

## Further reactions
  L-Glutamate 5-semialdehyde => L-Glutamate. L-Glutamate 5-semialdehyde + NADP+ + H2O <=> L-Glutamate + NADPH + H+ (R13148, EC 1.2.1.88). Catalysed by 1-pyrroline-5-carboxylate dehydrogenase: pruA (EXU85_34715).
  4-Guanidinobutanamide => 4-Guanidinobutanoate. 4-Guanidinobutanamide + H2O <=> 4-Guanidinobutanoate + Ammonia (R03180, EC 3.5.1.4). Catalysed by amidase: EXU85_04965, EXU85_17555, EXU85_25490, EXU85_29155.
  Agmatine => N-Carbamoylputrescine. Agmatine + H2O <=> N-Carbamoylputrescine + Ammonia (R01416, EC 3.5.3.12). Catalysed by agmatine deiminase: EXU85_10580.
  N-Carbamoylputrescine => Putrescine. N-Carbamoylputrescine + H2O <=> Putrescine + CO2 + Ammonia (R01152, EC 3.5.1.53). Catalysed by N-carbamoylputrescine amidase: EXU85_13860.
  4-Aminobutyraldehyde => 4-Aminobutanoate. 4-Aminobutyraldehyde + NADP+ + H2O <=> 4-Aminobutanoate + NADPH + H+ (R01986, EC 1.2.1.3). Catalysed by aldehyde dehydrogenase (NAD+): EXU85_17995.
  4-Aminobutyraldehyde => 4-Aminobutanoate. 4-Aminobutyraldehyde + NAD+ + H2O <=> 4-Aminobutanoate + NADH + H+ (R02549, EC 1.2.1.3). Catalysed by aldehyde dehydrogenase (NAD+): EXU85_17995.
  Carboxyspermidine => Spermidine. Carboxyspermidine <=> Spermidine + CO2 (R09081, EC 4.1.1.96). Catalysed by carboxynorspermidine decarboxylase: nspC (EXU85_27690).
  Agmatine => N1-[(S)-3-amino-3-carboxypropyl]agmatine. N1-[(S)-3-amino-3-carboxypropyl]agmatine + NADP+ + H2O <=> Agmatine + L-Aspartate 4-semialdehyde + NADPH + H+ (R13291, EC 1.5.1.55). Catalysed by carboxyaminopropylagmatine dehydrogenase: EXU85_27710.
  N1-[(S)-3-amino-3-carboxypropyl]agmatine => N1-(3-Aminopropyl)agmatine. N1-[(S)-3-amino-3-carboxypropyl]agmatine <=> N1-(3-Aminopropyl)agmatine + CO2 (R13284, EC 4.1.1.127). Catalysed by carboxyaminopropylagmatine decarboxylase: nspC.
  Creatinine <=> Creatine. Creatinine + H2O <=> Creatine (R01884, EC 3.5.2.10). Catalysed by creatinine amidohydrolase: EXU85_01160, EXU85_24660.
  Creatinine => N-Methylhydantoin. Creatinine + H2O <=> N-Methylhydantoin + Ammonia (R02922, EC 3.5.4.21). Catalysed by cytosine/creatinine deaminase: EXU85_01605.
  L-Glutamate 5-semialdehyde => L-Glutamate. L-Glutamate 5-semialdehyde + NAD+ + H2O <=> L-Glutamate + NADH + H+ (R00245, EC 1.2.1.88). Catalysed by 1-pyrroline-5-carboxylate dehydrogenase: pruA.
  (S)-1-Pyrroline-5-carboxylate => L-Glutamate. (S)-1-Pyrroline-5-carboxylate + NAD+ + 2 H2O <=> L-Glutamate + NADH + H+ (R00707, EC 1.2.1.88). Catalysed by 1-pyrroline-5-carboxylate dehydrogenase: pruA.
  L-1-Pyrroline-3-hydroxy-5-carboxylate => Hydroxyproline. Hydroxyproline + NAD+ <=> L-1-Pyrroline-3-hydroxy-5-carboxylate + NADH + H+ (R03291, EC 1.5.1.2). Catalysed by pyrroline-5-carboxylate reductase: EXU85_31600.
  L-1-Pyrroline-3-hydroxy-5-carboxylate => Hydroxyproline. Hydroxyproline + NADP+ <=> L-1-Pyrroline-3-hydroxy-5-carboxylate + NADPH + H+ (R03293, EC 1.5.1.2). Catalysed by pyrroline-5-carboxylate reductase: EXU85_31600.
  L-4-Hydroxyglutamate semialdehyde => L-erythro-4-Hydroxyglutamate. L-erythro-4-Hydroxyglutamate + NADH + H+ <=> L-4-Hydroxyglutamate semialdehyde + NAD+ + H2O (R05051, EC 1.2.1.88). Catalysed by 1-pyrroline-5-carboxylate dehydrogenase: pruA.
  L-erythro-4-Hydroxyglutamate => (4R)-4-Hydroxy-2-oxoglutarate. L-erythro-4-Hydroxyglutamate + 2-Oxoglutarate <=> (4R)-4-Hydroxy-2-oxoglutarate + L-Glutamate (R05052, EC 2.6.1.1). Catalysed by aspartate aminotransferase: EXU85_05610.
  L-1-Pyrroline-3-hydroxy-5-carboxylate => L-erythro-4-Hydroxyglutamate. L-1-Pyrroline-3-hydroxy-5-carboxylate + NAD+ + 2 H2O <=> L-erythro-4-Hydroxyglutamate + NADH + H+ (R04444, EC 1.2.1.88). Catalysed by 1-pyrroline-5-carboxylate dehydrogenase: pruA.
  L-1-Pyrroline-3-hydroxy-5-carboxylate => L-erythro-4-Hydroxyglutamate. L-1-Pyrroline-3-hydroxy-5-carboxylate + NADP+ + 2 H2O <=> L-erythro-4-Hydroxyglutamate + NADPH + H+ (R04445, EC 1.2.1.88). Catalysed by 1-pyrroline-5-carboxylate dehydrogenase: pruA.
  Peptide => L-Proline. Peptide + H2O <=> L-Proline + Peptide (R00135, EC 3.4.11.5). Catalysed by proline iminopeptidase: EXU85_06915.
  Carboxynorspermidine => Norspermidine. Carboxynorspermidine <=> Norspermidine + CO2 (R09082, EC 4.1.1.96). Catalysed by carboxynorspermidine decarboxylase: nspC.

## Modules complete in this genome
  Proline biosynthesis, glutamate => proline (M00015)
  Proline degradation, proline => glutamate (M00970)
  Proline metabolism (M00972)
